RNA biosynthesis > RNA polymerase I-dependent transcription > CCG-interacting transcriptional regulator (CBP)
Triticum turgidum, MapMan bin assignment (PLAZA 5.0)

Identifier: 15.2.4
Parent bin: RNA biosynthesis > RNA polymerase I-dependent transcription

Genes assigned to this bin (2):
- TRITD5Av1G208030
- TRITD5Bv1G204300
